Pathway: Tryptophan metabolism - Mesorhizobium sp. WSM1497
KEGG pathway mesw00380
Organism: Mesorhizobium sp. WSM1497 (Prokaryotes > Bacteria > Alphaproteobacteria > Mesorhizobium)
Projected from a reference pathway through KEGG orthologs, so not all of it need apply to this organism.
Class: Metabolism > Amino acid metabolism

Reactions
* L-Tryptophan => L-Formylkynurenine. L-Tryptophan + Oxygen <=> L-Formylkynurenine (R00678, EC 1.13.11.11). Catalysed by tryptophan 2,3-dioxygenase: A9K65_022115.
* 3-Hydroxy-L-kynurenine => 3-Hydroxyanthranilate. 3-Hydroxy-L-kynurenine + H2O <=> 3-Hydroxyanthranilate + L-Alanine (R02668, EC 3.7.1.3). Catalysed by kynureninase: A9K65_022120.
* 5-Hydroxy-L-tryptophan => Serotonin. 5-Hydroxy-L-tryptophan <=> Serotonin + CO2 (R02701, EC 4.1.1.28). Catalysed by aromatic-L-amino-acid/L-tryptophan decarboxylase: A9K65_003820, A9K65_022490, A9K65_024435.
* L-Tryptophan => Tryptamine. L-Tryptophan <=> Tryptamine + CO2 (R00685, EC 4.1.1.105, 4.1.1.28). Catalysed by aromatic-L-amino-acid/L-tryptophan decarboxylase: A9K65_003820, A9K65_022490, A9K65_024435.
* 3-Hydroxyanthranilate => Cinnavalininate. 2 3-Hydroxyanthranilate + 4 Oxygen <=> Cinnavalininate + 2 Superoxide + 2 Hydrogen peroxide + 2 H+ (R02670, EC 1.11.1.21, 1.11.1.6). Catalysed by catalase: A9K65_029805; catalase-peroxidase: A9K65_012105.
* Indole-3-acetaldehyde => Indole-3-acetate. Indole-3-acetaldehyde + NAD+ + H2O <=> Indole-3-acetate + NADH + H+ (R02678, EC 1.2.1.3). Catalysed by aldehyde dehydrogenase (NAD+): A9K65_003530, A9K65_014930, A9K65_020830, A9K65_029450.
* (Indol-3-yl)acetamide => Indole-3-acetate. (Indol-3-yl)acetamide + H2O <=> Indole-3-acetate + Ammonia (R03096, EC 3.5.1.4). Catalysed by amidase: A9K65_003125, A9K65_004655, A9K65_009180, A9K65_009985, A9K65_014695.
* 3-Indoleacetonitrile => (Indol-3-yl)acetamide. (Indol-3-yl)acetamide <=> 3-Indoleacetonitrile + H2O (R04020, EC 4.2.1.84). Catalysed by nitrile hydratase subunit alpha: A9K65_017575; nitrile hydratase subunit beta: A9K65_017580.
* L-Formylkynurenine => Formylanthranilate. L-Formylkynurenine + H2O <=> Formylanthranilate + L-Alanine (R03936, EC 3.7.1.3). Catalysed by kynureninase: A9K65_022120.
* L-Kynurenine => Anthranilate. L-Kynurenine + H2O <=> Anthranilate + L-Alanine (R00987, EC 3.7.1.3). Catalysed by kynureninase: A9K65_022120.
* 3-Hydroxykynurenamine => 4,8-Dihydroxyquinoline. 3-Hydroxykynurenamine + Oxygen <=> 4,8-Dihydroxyquinoline + Ammonia + Hydrogen peroxide (R04907, EC 1.4.3.4). Catalysed by monoamine oxidase: A9K65_004895, A9K65_007425.
* 2-Oxoadipate => Glutaryl-CoA. 2-Oxoadipate + CoA + NAD+ <=> Glutaryl-CoA + CO2 + NADH + H+ (R01933, EC 1.2.1.-). Catalysed by dihydrolipoyl dehydrogenase: A9K65_004570, A9K65_005140, A9K65_019880; 2-oxoglutarate dehydrogenase E2 component (dihydrolipoamide succinyltransferase): A9K65_005125.
* Glutaryl-CoA => Crotonoyl-CoA. Glutaryl-CoA + Electron-transferring flavoprotein <=> Crotonoyl-CoA + Reduced electron-transferring flavoprotein + CO2 (R02488, EC 1.3.8.6). Catalysed by glutaryl-CoA dehydrogenase: A9K65_010340.
* Crotonoyl-CoA => (S)-3-Hydroxybutanoyl-CoA. (S)-3-Hydroxybutanoyl-CoA <=> Crotonoyl-CoA + H2O (R03026, EC 4.2.1.17). Catalysed by enoyl-CoA hydratase: A9K65_032375; 3-hydroxyacyl-CoA dehydrogenase / enoyl-CoA hydratase / 3-hydroxybutyryl-CoA epimerase: A9K65_032190.
* (S)-3-Hydroxybutanoyl-CoA => Acetoacetyl-CoA. (S)-3-Hydroxybutanoyl-CoA + NAD+ <=> Acetoacetyl-CoA + NADH + H+ (R01975, EC 1.1.1.35). Catalysed by 3-hydroxyacyl-CoA dehydrogenase / enoyl-CoA hydratase / 3-hydroxybutyryl-CoA epimerase: A9K65_032190.
* Acetoacetyl-CoA => Acetyl-CoA. 2 Acetyl-CoA <=> CoA + Acetoacetyl-CoA (R00238, EC 2.3.1.9). Catalysed by acetyl-CoA C-acetyltransferase: A9K65_006835, A9K65_027060, A9K65_032195.
* 5-Hydroxykynurenine => 5-Hydroxykynurenamine. 5-Hydroxykynurenamine + CO2 <=> 5-Hydroxykynurenine (R04909, EC 4.1.1.28). Catalysed by aromatic-L-amino-acid/L-tryptophan decarboxylase: A9K65_003820, A9K65_022490, A9K65_024435.
* 5-Hydroxykynurenamine => 4,6-Dihydroxyquinoline. 5-Hydroxykynurenamine + H2O + Oxygen <=> 4,6-Dihydroxyquinoline + Ammonia + Hydrogen peroxide + H2O (R04908, EC 1.4.3.4). Catalysed by monoamine oxidase: A9K65_004895, A9K65_007425.
* Serotonin => 5-Hydroxyindoleacetaldehyde. Serotonin + H2O + Oxygen <=> 5-Hydroxyindoleacetaldehyde + Ammonia + Hydrogen peroxide (R02908, EC 1.4.3.4). Catalysed by monoamine oxidase: A9K65_004895, A9K65_007425.
* 5-Hydroxyindoleacetaldehyde => 5-Hydroxyindoleacetate. 5-Hydroxyindoleacetaldehyde + NAD+ + H2O <=> 5-Hydroxyindoleacetate + H+ + NADH (R04903, EC 1.2.1.3). Catalysed by aldehyde dehydrogenase (NAD+): A9K65_003530, A9K65_014930, A9K65_020830, A9K65_029450.
* Tryptamine => Indole-3-acetaldehyde. Tryptamine + H2O + Oxygen <=> Indole-3-acetaldehyde + Ammonia + Hydrogen peroxide (R02173, EC 1.4.3.4). Catalysed by monoamine oxidase: A9K65_004895, A9K65_007425.

Compounds on the reference map, across all species
Acetyl-CoA; L-Tryptophan; Anthranilate; 2-Oxoadipate; L-Kynurenine; Indolepyruvate; Acetoacetyl-CoA; Tryptamine; Indole; Glutaryl-CoA; 3-Hydroxyanthranilate; Indole-3-acetaldehyde; 5-Hydroxy-L-tryptophan; Serotonin; Crotonoyl-CoA; Indole-3-acetate; Indole-3-ethanol; N-Acetylserotonin; 7,8-Dihydroxykynurenate; (S)-3-Hydroxybutanoyl-CoA; 7,8-Dihydro-7,8-dihydroxykynurenate; 4-(2-Aminophenyl)-2,4-dioxobutanoate; Melatonin; 4-Hydroxy-2-quinolinecarboxylic acid; 2-Aminophenol; 2-Aminophenoxazin-3-one; N-Acetylisatin; 2-Aminomuconate; N-Acetylindoxyl; Xanthurenic acid; (Indol-3-yl)acetamide; L-Formylkynurenine; 2,3-Dihydroxyindole; Indole-3-acetaldehyde oxime; 3-Indoleacetonitrile; 3-Hydroxy-L-kynurenine; (Indol-3-yl)glycolaldehyde; gamma-Oxalocrotonate; 2-Formylaminobenzaldehyde; Quinolinate; 2-Aminomuconate semialdehyde; 2-Amino-3-carboxymuconate semialdehyde; 5-Hydroxyindoleacetaldehyde; 5-Hydroxyindoleacetate; 3-Hydroxykynurenamine; 4,8-Dihydroxyquinoline; 5-Hydroxykynurenamine; 4,6-Dihydroxyquinoline; Cinnavalininate; 5-(3'-Carboxy-3'-oxopropenyl)-4,6-dihydroxypicolinate; Formyl-N-acetyl-5-methoxykynurenamine; 6-Hydroxymelatonin; 3-Methylindolepyruvate; 4-(2-Amino-3-hydroxyphenyl)-2,4-dioxobutanoate; 5-Hydroxyindolepyruvate; Formyl-5-hydroxykynurenamine; 5-Hydroxy-N-formylkynurenine; 5-Hydroxykynurenine; 4-(2-Amino-5-hydroxyphenyl)-2,4-dioxobutanoate; Formylanthranilate; 5-(2'-Formylethyl)-4,6-dihydroxypicolinate; 5-(2'-Carboxyethyl)-4,6-dihydroxypicolinate; 5-(3'-Carboxy-3'-oxopropyl)-4,6-dihydroxypicolinate; Indoxyl; 5-Methoxytryptamine; 5-Methoxyindoleacetate; 6-Hydroxykynurenate; 8-Methoxykynurenate; 3-Methoxyanthranilate; 5-Hydroxyindoleacetylglycine; 3-Methyldioxyindole; 2-Formaminobenzoylacetate; Glucobrassicin; N-Methylserotonin; N-Methyltryptamine; Skatole; Picolinic acid; Indolylmethylthiohydroximate; Indolylmethyl-desulfoglucosinolate; S-(Indolylmethylthiohydroximoyl)-L-cysteine; N-Hydroxyl-tryptamine; (R)-(Indol-3-yl)lactate; 2-Oxoindole-3-acetate; Didemethylasterriquinone D

Related pathways
* Glycolysis / Gluconeogenesis; Benzoate degradation; Phenylalanine, tyrosine and tryptophan biosynthesis; Aminobenzoate degradation; Nicotinate and nicotinamide metabolism
